One subsystem of EMBL GEMs Xanthomonas fragariae, a genome-scale metabolic model of Xanthomonas fragariae: 6 reactions and 9 genes.
The model file names no subsystems; reactions are grouped by the subsystem or pathway that their identifiers have in BiGG, VMH, KEGG or MetaCyc, so a group may be only a fragment of its pathway.

1. Alanine racemase, EC 5.1.1.1
   L-Alanine ⇌ D-Alanine  (cytosol)
   Genes: alr [WP_002814155_1]

2. D-Amino acid dehydrogenase, EC 1.4.99.1
   D-Alanine + FAD + H2O → FADH2 + Ammonium + Pyruvate  (cytosol)
   Genes: WP_002814156.1 or WP_002814536.1

3. L-alanine transaminase, EC 2.6.1.2
   2-Oxoglutarate + L-Alanine ⇌ L-Glutamate + Pyruvate  (cytosol)
   Genes: PD885_RS17195 [WP_002804694_1] or PD885_RS16750 [WP_002804834_1]

4. Aspartate transaminase, EC 2.6.1.1
   2-Oxoglutarate + L-Aspartate ⇌ L-Glutamate + Oxaloacetate  (cytosol)
   Genes: PD885_RS16750 [WP_002804834_1] or PD885_RS09405 [WP_002808058_1] or WP_002808260.1

5. L-asparaginase, EC 3.5.1.38
   L-Asparagine + H2O → L-Aspartate + Ammonium  (cytosol)
   Genes: PD885_RS14835 [WP_002811764_1]

6. Asparagine synthase (glutamine-hydrolysing), EC 6.3.5.4
   L-Aspartate + ATP + L-Glutamine + H2O → AMP + L-Asparagine + L-Glutamate + H+ + Diphosphate  (cytosol)
   Genes: asnB [WP_002810663_1] or asnB [WP_002810758_1]

Genes: alr, PD885_RS17195, PD885_RS16750, PD885_RS14835, asnB, PD885_RS09405, WP_002808260.1, WP_002814156.1, WP_002814536.1

Subsystem: Alanine and Aspartate Metabolism